Organism: Parahaliea maris. Proteins placed by automatic annotation (unreviewed entries).

Sub-pathway: 5-phospho-alpha-D-ribose 1-diphosphate from D-ribose 5-phosphate (route I)
Step 1 of 1: ribose-phosphate diphosphokinase (EC 2.7.6.1). Genes: prs (FV139_02530, A0A5C9ABR4)
  D-ribose 5-phosphate + ATP = 5-phospho-alpha-D-ribose 1-diphosphate + AMP + H(+) [RHEA:15609]

Pathway: 5-phospho-alpha-D-ribose 1-diphosphate biosynthesis (metabolic intermediate biosynthesis) in Parahaliea maris.
